# beta-Lactam resistance - Thermotoga sp. RQ2
KEGG pathway trq01501
Organism: Thermotoga sp. RQ2 (Prokaryotes > Bacteria > Thermotogota > Thermotoga)
Derived from the reference map by orthology, which does not show that the pathway is active here.
Class: Human Diseases > Drug resistance: antimicrobial

The beta-lactam antibiotics are the most widely used group of antibiotics, which exert their effect by interfering with the structural crosslinking of peptidoglycans in bacterial cell walls. Over the past decades, a rapid increase in the number of beta-lactam-resistant clinical isolates is observed. Bacterial resistance to beta-lactam antibiotics can be achieved by any of the following strategies: producing inactivating enzymes called beta-lactamases, altering the beta-lactam targets of penicillin-binding proteins (PBPs), reducing transport of beta-lactams into the periplasmic space via changes in porins, and using the mechanisms for exclusion of beta-lactams by way of efflux pumps. Resistance may result from intrinsic properties of organisms, through gene mutations, and through plasmid- and transposon-specified genes.

Interactions and regulation (reference wiring, genes placed by orthology)
Key: -> activation, -| inhibition, => induced expression, =| repressed expression, --- binding, -+- dissociation, ..> indirect effect, -/- lost interaction, ... state change.
beta-Lactam antibiotics -| TRQ2_0041 [mrcA]; TRQ2_0345 [mrdA]; TRQ2_0057 [ftsI]
beta-Lactam antibiotics -> TRQ2_1079 [oppA] group (TRQ2_1079 [oppA], TRQ2_1078 [oppB], TRQ2_1077 [oppC], TRQ2_1076 [oppD], TRQ2_1075 [oppF]) (indirect effect)
TRQ2_1079 [oppA] group -> TRQ2_0117 [nagZ] (indirect effect)

Genes
TRQ2_0117: glycoside hydrolase family 3 domain protein [K01207; EC 3.2.1.52]
TRQ2_1079: extracellular solute-binding protein family 5 [K15580]
TRQ2_1078: binding-protein-dependent transport systems inner membrane component [K15581]
TRQ2_1077: binding-protein-dependent transport systems inner membrane component [K15582]
TRQ2_1076: oligopeptide/dipeptide ABC transporter, ATPase subunit [K15583]
TRQ2_1075: oligopeptide/dipeptide ABC transporter, ATPase subunit [K10823]
TRQ2_0041: glycosyl transferase family 51 [K05366; EC 2.4.99.28, 3.4.16.4]
TRQ2_0345: penicillin-binding protein 2 [K05515; EC 3.4.16.4]
TRQ2_0057: Peptidoglycan glycosyltransferase [K03587; EC 3.4.16.4]
